A KEGG organism pathway
Organism: Paludihabitans sp. MB14-C6 (Prokaryotes > Bacteria > Clostridia > Paludihabitans)
Genes are placed on KEGG's reference pathway by orthology. The organism may not use every step.

Interactions and regulation (reference wiring, genes placed by orthology)
* Key: -> activation, -| inhibition, => induced expression, =| repressed expression, --- binding, -+- dissociation, ..> indirect effect, -/- lost interaction, ... state change.
* Orthophosphate is linked to the complex of pstB + pstA + pstC + RBG61_07085 [pstS] (relation type not given)
* Spermidine/Putrescine is linked to the complex of RBG61_03030 [potB] + RBG61_03035 [potC] + RBG61_03040 [potD] (relation type not given)
* Fe3+ is linked to the complex of RBG61_11625 [afuC] + RBG61_11620 [afuB] + RBG61_11630 [afuA] (relation type not given)
* L-Arginine/L-Lysine/L-Histidine is linked to the complex of RBG61_08310 [artQ] + RBG61_08315 [artR] (relation type not given)
* Maltose/Maltodextrin is linked to ugpC (relation type not given)
* Galactose oligosaccharide/Cyclomaltodextrin/Maltodextrin is linked to the complex of ugpC + RBG61_00790 [ganQ] + RBG61_00795 [ganP] + RBG61_00800 [cycB] (relation type not given)
* Melibiose/Raffinose/Isomaltotriose is linked to ugpC (relation type not given)
* Mannitol/D-Sorbitol is linked to ugpC (relation type not given)
* Sucrose/Maltose/alpha,alpha-Trehalose is linked to ugpC (relation type not given)
* Aldotetraouronic acid is linked to the complex of RBG61_05170 [lplC]/RBG61_08885 [lplC] + RBG61_05175 [lplB]/RBG61_08880 [lplB] + RBG61_12150 [lplA] group (RBG61_12150 [lplA], RBG61_12240 [lplA], RBG61_12245 [lplA], RBG61_12250 [lplA], RBG61_05165 [lplA], RBG61_08875 [lplA]) (relation type not given)
* Oligopeptide is linked to the complex of RBG61_09975 [oppF] + RBG61_09970 [oppD] + RBG61_09965 [oppC] + RBG61_00840 [oppA]/RBG61_09955 [oppA] (relation type not given)
* Dipeptide is linked to RBG61_09960 [dppB1] (relation type not given)
* Cellobiose is linked to ugpC (relation type not given)
* alpha-1,5-L-Arabinobiose/alpha-1,5-L-Arabinotriose/alpha-1,5-L-Arabinotetraose is linked to ugpC (relation type not given)
* Chitobiose is linked to ugpC (relation type not given)
* D-Glucose/D-Mannose is linked to ugpC (relation type not given)
* Adenosine/Inosine/Uridine is linked to the complex of RBG61_04385 [bmpA] + RBG61_04370 [nupC] + RBG61_04380 [nupA] + RBG61_04375 [nupB] (relation type not given)
* Methyl beta-D-galactoside is linked to the complex of mglA + mglC + RBG61_07435 [mglB]/RBG61_07470 [mglB] (relation type not given)
* AI-2/D-Ribose/D-Xylose is linked to the complex of RBG61_02380 [rbsA] + RBG61_02385 [rbsC] (relation type not given)
* Cobalt ion is linked to the complex of cbiQ + RBG61_08440 [cbiM] + RBG61_08455 [cbiO] + RBG61_08445 [cbiN] (relation type not given)
* Nickel is linked to the complex of cbiQ + RBG61_08440 [cbiM] + RBG61_08455 [cbiO] (relation type not given)
* Biotin is linked to RBG61_10640 [bioY] (relation type not given)
* Biotin is linked to the complex of RBG61_01155 [ecfT] + RBG61_01145 [ecfA1] + RBG61_10640 [bioY] + RBG61_01150 [ecfA2] (relation type not given)

Genes
* RBG61_11630: extracellular solute-binding protein [K02012]
* RBG61_11620: ABC transporter permease subunit [K02011]
* RBG61_11625: ABC transporter ATP-binding protein [K02010; EC 7.2.2.7]
* RBG61_03040: ABC transporter substrate-binding protein [K11069]
* RBG61_03035: ABC transporter permease [K11070]
* RBG61_03030: ABC transporter permease [K11071]
* ugpC (RBG61_02810): sn-glycerol-3-phosphate ABC transporter ATP-binding protein UgpC [K10112; EC 7.5.2.-]
* RBG61_00800: extracellular solute-binding protein [K15770]
* RBG61_00795: sugar ABC transporter permease [K15771]
* RBG61_00790: sugar ABC transporter permease [K15772]
* RBG61_12150: ABC transporter substrate-binding protein [K17318]
* RBG61_12240: ABC transporter substrate-binding protein [K17318]
* RBG61_12245: ABC transporter substrate-binding protein [K17318]
* RBG61_12250: ABC transporter substrate-binding protein [K17318]
* RBG61_05165: ABC transporter substrate-binding protein [K17318]
* RBG61_08875: extracellular solute-binding protein [K17318]
* RBG61_05175: ABC transporter permease subunit [K17319]
* RBG61_08880: ABC transporter permease subunit [K17319]
* RBG61_05170: carbohydrate ABC transporter permease [K17320]
* RBG61_08885: carbohydrate ABC transporter permease [K17320]
* RBG61_04385: BMP family ABC transporter substrate-binding protein [K07335]
* RBG61_04375: ABC transporter permease [K23535]
* RBG61_04370: ABC transporter permease [K23536]
* RBG61_04380: ABC transporter ATP-binding protein [K23537]
* RBG61_02385: ABC transporter permease [K10440]
* RBG61_02380: sugar ABC transporter ATP-binding protein [K10441; EC 7.5.2.7]
* RBG61_07435: galactose ABC transporter substrate-binding protein [K10540]
* RBG61_07470: galactose ABC transporter substrate-binding protein [K10540]
* mglC (RBG61_07445): galactose/methyl galactoside ABC transporter permease MglC [K10541]
* mglA (RBG61_07440): galactose/methyl galactoside ABC transporter ATP-binding protein MglA [K10542; EC 7.5.2.11]
* RBG61_07085: substrate-binding domain-containing protein [K02040]
* pstC (RBG61_07080): phosphate ABC transporter permease subunit PstC [K02037]
* pstA (RBG61_07075): phosphate ABC transporter permease PstA [K02038]
* pstB (RBG61_07070): phosphate ABC transporter ATP-binding protein PstB [K02036; EC 7.3.2.1]
* RBG61_08310: amino acid ABC transporter permease [K17077]
* RBG61_08315: amino acid ABC transporter ATP-binding protein [K23060; EC 7.4.2.1]
* RBG61_00840: peptide ABC transporter substrate-binding protein [K15580]
* RBG61_09955: peptide ABC transporter substrate-binding protein [K15580]
* RBG61_09965: ABC transporter permease [K15582]
* RBG61_09970: ABC transporter ATP-binding protein [K15583]
* RBG61_09975: ATP-binding cassette domain-containing protein [K10823]
* RBG61_09960: ABC transporter permease [K16200]
* RBG61_08445: energy-coupling factor ABC transporter substrate-binding protein [K02009]
* RBG61_08440: energy-coupling factor ABC transporter permease [K02007]
* cbiQ (RBG61_08450): cobalt ECF transporter T component CbiQ [K02008]
* RBG61_08455: ATP-binding cassette domain-containing protein [K02006]
* RBG61_10640: biotin transporter BioY [K03523]
* RBG61_01155: energy-coupling factor transporter transmembrane component T [K16785]
* RBG61_01145: energy-coupling factor transporter ATPase [K16786; EC 7.-.-.-]
* RBG61_01150: energy-coupling factor transporter ATPase [K16787; EC 7.-.-.-]
* ftsX (RBG61_02525): permease-like cell division protein FtsX [K09811]
* ftsE (RBG61_02530): cell division ATP-binding protein FtsE [K09812]
* RBG61_07300: ABC transporter ATP-binding protein [K18889]
* RBG61_07305: ABC transporter ATP-binding protein [K18890]
* RBG61_04335: ABC transporter ATP-binding protein [K18887]
* RBG61_08330: ABC transporter ATP-binding protein [K18887]
* RBG61_04330: ABC transporter ATP-binding protein [K18888]
* RBG61_08325: ABC transporter ATP-binding protein [K18888]
* abc-f (RBG61_04685): ABC-F type ribosomal protection protein [K19350]

The pathway described above: ABC transporters - Paludihabitans sp. MB14-C6
KEGG pathway palm02010
Class: Environmental Information Processing > Membrane transport
